Pathway: Streptomycin biosynthesis - Thiohalobacter thiocyanaticus
KEGG pathway ttc00521
Organism: Thiohalobacter thiocyanaticus (Prokaryotes > Bacteria > other Gammaproteobacteria > Thiohalobacter)
The steps and any description are KEGG's general ones. This genome's genes are matched to them by orthology.
Class: Metabolism > Biosynthesis of other secondary metabolites

Streptomycin is an aminocyclitol-aminoglycoside antibiotic produced by Streptomyces griseus. Streptomycin consists of aminocyclitol (streptidine), 6-deoxyhexose (streptose), and N-methyl-L-glucosamine moieties, which are formed by independent biosynthetic pathways. All of the moieties are derived from D-glucose. The streptidine moiety is synthesized via myo-inositol, which is then oxidized at C-1 and transaminated to give scyllo-inosamine. After phosphorylation, the compound is transamidinated by arginine. The same procedure is repeated at the C-3 position. The streptose moiety is made from D-glucose via a dTDP-glucose pathway. The exact biosynthetic route for the N-methyl-L-glucosamine moiety is unknown, though the biosynthetic gene cluster have been proposed.

Reactions:
- D-Glucose 1-phosphate <=> D-Glucose 6-phosphate (R08639, EC 5.4.2.2). Catalysed by phosphoglucomutase: FOKN1_2379; phosphomannomutase / phosphoglucomutase: FOKN1_3032.
- 1D-myo-Inositol 3-phosphate => myo-Inositol. 1D-myo-Inositol 3-phosphate + H2O <=> myo-Inositol + Orthophosphate (R01187, EC 3.1.3.25). Catalysed by myo-inositol-1(or 4)-monophosphatase: FOKN1_0861, FOKN1_1533.
- D-Glucose => D-Glucose 6-phosphate. ATP + D-Glucose <=> ADP + D-Glucose 6-phosphate (R00299, EC 2.7.1.2). Catalysed by glucokinase: FOKN1_2883.
